One subsystem of Path2Models BMID000000140835, a genome-scale metabolic model of Zea mays: 9 reactions and 14 genes.
The model assigns no subsystems; reactions are grouped by the KEGG pathway of their KEGG reaction, so a group may be only a fragment of its pathway. Arrows are two-way because the pipeline did not curate directions.

- H(+) + UDP + O-beta-D-glucosyl-cis-zeatin <-> cis-zeatin + UDP-D-glucose(2-) in the intracellular. UDP-glucose:cis-zeatin O-beta-D-glucosyltransferase (EC 2.4.1.215), encoded by LOC541881. KEGG R07260.
- H2O + an oxidized flavoprotein + trans-zeatin riboside monophosphate <-> N(6)-(dimethylallyl)adenosine 5'-phosphate(2-) + a reduced flavoprotein + dioxygen in the intracellular. R08055, encoded by LOC100280269 or LOC100501848. KEGG R08055.
- Dimethylallyl diphosphate + AMP <-> diphosphate(3-) + N(6)-(dimethylallyl)adenosine 5'-phosphate(2-) in the intracellular. 2-Isopentenyl-diphosphate:AMP delta2-isopentenyltransferase (EC 2.5.1.27), encoded by LOC100158226 or IPT4. KEGG R04038.
- Dimethylallyl diphosphate + ADP <-> diphosphate(3-) + N6-(Δ2-isopentenyl)-adenosine 5'-diphosphate in the intracellular. 2-Isopentenyl-diphosphate:ADP delta2-isopentenyltransferase (EC 2.5.1.-), encoded by LOC100158226 or IPT4. KEGG R08052.
- H2O + an oxidized flavoprotein + trans-zeatin riboside diphosphate <-> a reduced flavoprotein + N6-(Δ2-isopentenyl)-adenosine 5'-diphosphate + dioxygen in the intracellular. R08054, encoded by LOC100280269 or LOC100501848. KEGG R08054.
- H2O + an oxidized flavoprotein + trans-Zeatin riboside triphosphate <-> a reduced flavoprotein + Isopentenyl-ATP + dioxygen in the intracellular. R08053, encoded by LOC100280269 or LOC100501848. KEGG R08053.
- H(+) + Dimethylallyl diphosphate + ATP <-> diphosphate(3-) + Isopentenyl-ATP in the intracellular. 2-Isopentenyl-diphosphate:ATP delta2-isopentenyltransferase (EC 2.5.1.-, 2.5.1.27), encoded by LOC100158226 or IPT4. KEGG R08051.
- Dimethylallyl diphosphate + polynucleotide <-> diphosphate(3-) + tRNA containing 6-isopentenyladenosine in the intracellular. delta2-isopentenyl-diphosphate:tRNA isopentenyltransferase (EC 2.5.1.75, 2.5.1.8), encoded by LOC100158231 or LOC100174970. KEGG R01122.
- 3-methylbut-2-enal + adenine + AH2 <-> N(6)-dimethylallyladenine + H2O + an oxidized electron acceptor in the intracellular. N6-dimethylallyladenine:(acceptor) oxidoreductase (EC 1.5.99.12), encoded by LOC100280446 or LOC100526747 or LOC100526749 or LOC100526752 or LOC542056 or LOC542507 or LOC542585. KEGG R05708.

Subsystem: Zeatin biosynthesis